Protein modification > cysteine disulfide formation > endoplasmic reticulum > protein disulfide isomerase (PDI-M)
Aquilegia oxysepala, MapMan bin assignment (PLAZA 5.0)

Identifier: 18.12.1.2
Parent bin: Protein modification > cysteine disulfide formation > endoplasmic reticulum

Genes assigned to this bin (1):
- Aqoxy1G02876
